DCAR_008543 targets
Daucus carota, PlantRegMap

Method: promoter scan with the factor's binding motif, no further support

Genes with the motif in their promoter (245):
DCAR_007466, DCAR_015257, DCAR_019955, DCAR_008744, DCAR_001313, DCAR_020176, DCAR_026846, DCAR_016546, DCAR_017332, DCAR_017354, DCAR_029916, DCAR_002989, DCAR_001391, DCAR_013473, DCAR_015511, DCAR_008873, DCAR_017484, DCAR_029286, DCAR_004758, DCAR_017732, DCAR_022001, DCAR_014301, DCAR_021316, DCAR_023665, DCAR_027402,
DCAR_016063, DCAR_001206, DCAR_026441, DCAR_005690, DCAR_023243, DCAR_017053, DCAR_011000, DCAR_030202, DCAR_017832, DCAR_025471, DCAR_030176, DCAR_017494, DCAR_030289, DCAR_001843, DCAR_009290, DCAR_021428, DCAR_031207, DCAR_014041, DCAR_002175, DCAR_026456, DCAR_010491, DCAR_002931, DCAR_004904, DCAR_013151, DCAR_012233,
DCAR_000172, DCAR_006766, DCAR_029030, DCAR_009787, DCAR_031249, DCAR_021189, DCAR_010609, DCAR_018678, DCAR_008506, DCAR_026278, DCAR_032132, DCAR_020929, DCAR_016539, DCAR_006765, DCAR_023675, DCAR_027924, DCAR_013311, DCAR_028149, DCAR_006101, DCAR_028138, DCAR_001974, DCAR_010228, DCAR_028110, DCAR_029575, DCAR_030111,
DCAR_029886, DCAR_024492, DCAR_014358, DCAR_006515, DCAR_025981, DCAR_026776, DCAR_018306, DCAR_004962, DCAR_005729, DCAR_008623, DCAR_026634, DCAR_005923, DCAR_024708, DCAR_030908, DCAR_013464, DCAR_009401, DCAR_012047, DCAR_006097, DCAR_023637, DCAR_015295, DCAR_029502, DCAR_023481, DCAR_001239, DCAR_007105, DCAR_028966,
DCAR_009128, DCAR_006644, DCAR_015073, DCAR_029925, DCAR_009744, DCAR_023992, DCAR_031910, DCAR_027394, DCAR_018206, DCAR_009689, DCAR_004102, DCAR_009321, DCAR_014522, DCAR_028258, DCAR_019854, DCAR_016069, DCAR_013640, DCAR_000888, DCAR_008236, DCAR_012703, DCAR_028313, DCAR_009414, DCAR_011368, DCAR_016922, DCAR_006340,
DCAR_027933, DCAR_016530, DCAR_027206, DCAR_019809, DCAR_026045, DCAR_027413, DCAR_022552, DCAR_027887, DCAR_017511, DCAR_023466, DCAR_010075, DCAR_028351, DCAR_030147, DCAR_003614, DCAR_031485, DCAR_024285, DCAR_014056, DCAR_027395, DCAR_028410, DCAR_010135, DCAR_012977, DCAR_032367, DCAR_002202, DCAR_010486, DCAR_032225,
DCAR_012582, DCAR_007594, DCAR_020907, DCAR_032355, DCAR_002722, DCAR_023824, DCAR_021864, DCAR_030435, DCAR_002493, DCAR_006269, DCAR_022431, DCAR_014317, DCAR_023545, DCAR_009681, DCAR_000101, DCAR_004757, DCAR_026629, DCAR_002934, DCAR_002775, DCAR_013584, DCAR_025098, DCAR_020836, DCAR_011229, DCAR_020541, DCAR_008435,
DCAR_014243, DCAR_009027, DCAR_008507, DCAR_015589, DCAR_024322, DCAR_007166, DCAR_020624, DCAR_005265, DCAR_020156, DCAR_024759, DCAR_027463, DCAR_029361, DCAR_029513, DCAR_008606, DCAR_028837, DCAR_031178, DCAR_017720, DCAR_007857, DCAR_022821, DCAR_010254, DCAR_003440, DCAR_014405, DCAR_000323, DCAR_017541, DCAR_005826,
DCAR_017318, DCAR_018907, DCAR_030161, DCAR_012746, DCAR_011280, DCAR_026676, DCAR_002743, DCAR_029516, DCAR_010831, DCAR_026224, DCAR_001765, DCAR_005428, DCAR_019293, DCAR_001105, DCAR_006191, DCAR_001970, DCAR_031045, DCAR_015654, DCAR_000661, DCAR_030379, DCAR_029514, DCAR_002969, DCAR_015297, DCAR_021950, DCAR_023120,
DCAR_015693, DCAR_022154, DCAR_030255, DCAR_000733, DCAR_031396, DCAR_024758, DCAR_027731, DCAR_019371, DCAR_022274, DCAR_008387, DCAR_014761, DCAR_007655, DCAR_019767, DCAR_003315, DCAR_019992, DCAR_032230, DCAR_001377, DCAR_022861, DCAR_025032, DCAR_020512
